Pathway: Nucleocytoplasmic transport - Salvia splendens (scarlet sage)
KEGG pathway sspl03013
Organism: Salvia splendens (scarlet sage) (Eukaryotes > Plants > Eudicots > Mint family)
Derived from the reference map by orthology, which does not show that the pathway is active here.
Class: Genetic Information Processing > Translation

[Genes]
* 121741542: elongation factor 1-alpha-like [K03231]
* 121741669: elongation factor 1-alpha-like [K03231]
* 121744226: elongation factor 1-alpha [K03231]
* 121744754: elongation factor 1-alpha-like [K03231]
* 121782746: elongation factor 1-alpha-like [K03231]
* 121799670: elongation factor 1-alpha isoform X1 [K03231]
* 121799673: elongation factor 1-alpha [K03231]
* 121807588: elongation factor 1-alpha [K03231]
* 121742710: GTP-binding nuclear protein Ran-3-like [K07936]
* 121745269: GTP-binding nuclear protein Ran-3-like [K07936]
* 121750383: GTP-binding nuclear protein Ran1B [K07936]
* 121761731: GTP-binding nuclear protein Ran2 [K07936]
* 121780138: GTP-binding nuclear protein Ran1A [K07936]
* 121782725: GTP-binding nuclear protein Ran1A-like [K07936]
* 121783453: GTP-binding nuclear protein Ran1B [K07936]
* 121796617: GTP-binding nuclear protein Ran-B1-like [K07936]
* 121785678: nuclear-pore anchor-like [K09291]
* 121804658: nuclear-pore anchor-like [K09291]
* 121809467: nuclear-pore anchor-like isoform X1 [K09291]
* 121787034: SUMO-conjugating enzyme SCE1-like [K10577]
* 121748168: DEAD-box ATP-dependent RNA helicase 15-like [K12812; EC 5.6.2.7]
* 121752369: DEAD-box ATP-dependent RNA helicase 15-like [K12812; EC 5.6.2.7]
* 121779931: DEAD-box ATP-dependent RNA helicase 15 [K12812; EC 5.6.2.7]
* 121782562: DEAD-box ATP-dependent RNA helicase 15 [K12812; EC 5.6.2.7]
* 121785448: DEAD-box ATP-dependent RNA helicase 15-like [K12812; EC 5.6.2.7]
* 121791213: DEAD-box ATP-dependent RNA helicase 15-like [K12812; EC 5.6.2.7]
* 121804458: DEAD-box ATP-dependent RNA helicase 15-like [K12812; EC 5.6.2.7]
* 121809583: DEAD-box ATP-dependent RNA helicase 15-like [K12812; EC 5.6.2.7]
* 121785058: actin cytoskeleton-regulatory complex protein PAN1-like [K12875]
* 121787410: histone-lysine N-methyltransferase SETD1B-like [K12875]
* 121748351: RNA-binding protein Y14A-like [K12876]
* 121751844: RNA-binding protein Y14A-like [K12876]
* 121762345: RNA-binding protein Y14A-like [K12876]
* 121796975: RNA-binding protein Y14A-like [K12876]
* 121741148: protein mago nashi homolog [K12877]
* 121742933: protein mago nashi homolog [K12877]
* 121801931: THO complex subunit 1-like [K12878]
* 121808256: THO complex subunit 1-like [K12878]
* 121769000: THO complex subunit 2-like [K12879]
* 121771835: THO complex subunit 2-like [K12879]
* 121783604: THO complex subunit 3-like isoform X1 [K12880]
* 121786120: THO complex subunit 3 isoform X1 [K12880]
* 121741987: THO complex subunit 4A-like [K12881]
* 121742175: THO complex subunit 4A-like [K12881]
* 121744720: THO complex subunit 4A-like [K12881]
* 121760838: THO complex subunit 4A-like [K12881]
* 121768472: THO complex subunit 4D-like isoform X1 [K12881]
* 121775437: THO complex subunit 4D-like [K12881]
* 121777742: THO complex subunit 4D-like [K12881]
* 121788841: THO complex subunit 4D-like [K12881]
* 121755245: nuclear cap-binding protein subunit 1-like [K12882]
* 121759271: nuclear cap-binding protein subunit 1-like [K12882]
* 121759094: nuclear cap-binding protein subunit 2-like [K12883]
* 121780470: nuclear cap-binding protein subunit 2-like [K12883]
* 121783082: nuclear cap-binding protein subunit 2-like [K12883]
* 121793171: nuclear cap-binding protein subunit 2-like [K12883]
* 121753724: eukaryotic initiation factor 4A-3-like [K13025; EC 5.6.2.7]
* 121756854: eukaryotic initiation factor 4A-3-like [K13025; EC 5.6.2.7]
* 121766593: eukaryotic initiation factor 4A-3-like [K13025; EC 5.6.2.7]
* 121779636: eukaryotic initiation factor 4A-3-like [K13025; EC 5.6.2.7]
* 121782557: eukaryotic initiation factor 4A-3 [K13025; EC 5.6.2.7]
* 121755846: pinin-like [K13114]
* 121759296: pinin-like [K13114]
* 121804752: pinin-like [K13114]
* 121808461: pinin-like [K13114]
* 121749590: serine/arginine repetitive matrix protein 1-like isoform X1 [K13171]
* 121752304: serine/arginine repetitive matrix protein 1-like [K13171]
* 121794939: THO complex subunit 5B-like [K13174]
* 121797991: THO complex subunit 5A-like [K13174]
* 121746473: THO complex subunit 6-like isoform X1 [K13175]
* 121750294: THO complex subunit 6-like [K13175]
* 121746572: THO complex subunit 7A-like [K13176]
* 121751377: THO complex subunit 7A-like [K13176]
* 121767209: protein transport protein SEC13 homolog B-like [K14004]
* 121768434: protein transport protein SEC13 homolog B-like [K14004]
* 121772492: protein transport protein SEC13 homolog B-like [K14004]
* 121794281: protein transport protein SEC13 homolog B-like isoform X1 [K14004]
* 121797815: protein transport protein SEC13 homolog B-like [K14004]
* 121804375: protein HASTY 1-like [K14289]
* 121808323: protein HASTY 1-like [K14289]
* 121756297: protein EXPORTIN 1A [K14290]
* 121762023: protein EXPORTIN 1A-like [K14290]
* 121765397: protein EXPORTIN 1A-like isoform X1 [K14290]
* 121793011: protein EXPORTIN 1A-like [K14290]
* 121794629: protein EXPORTIN 1A-like isoform X1 [K14290]
* 121798366: protein EXPORTIN 1A-like [K14290]
* 121783757: uncharacterized protein LOC121783757 isoform X1 [K14291]
* 121746896: importin subunit beta-1-like [K14293]
* 121747872: importin subunit beta-1-like [K14293]
* 121751709: importin subunit beta-1-like [K14293]
* 121779529: importin subunit beta-1-like [K14293]
* 121782138: importin subunit beta-1-like [K14293]
* 121785287: importin subunit beta-1-like isoform X1 [K14293]
* 121792091: importin subunit beta-1-like [K14293]
* 121809672: importin subunit beta-1-like [K14293]
* 121810036: importin subunit beta-1-like [K14293]
* 121741236: partner of Y14 and mago-like [K14294]
* 121744762: partner of Y14 and mago-like [K14294]
* 121758656: nuclear pore complex protein NUP98A-like isoform X1 [K14297]
* 121768179: nuclear pore complex protein NUP98A-like [K14297]
* 121771508: nuclear pore complex protein NUP98A-like [K14297]
* 121795012: nuclear pore complex protein NUP96-like isoform X1 [K14297]
* 121797921: nuclear pore complex protein NUP96-like [K14297]
* 121742967: protein RAE1-like isoform X1 [K14298]
* 121756220: protein RAE1-like [K14298]
* 121758404: protein RAE1-like [K14298]
* 121811473: protein RAE1-like isoform X1 [K14298]
* 121753249: protein SEH1-like [K14299]
* 121784956: protein SEH1-like [K14299]
* 121742019: LOW QUALITY PROTEIN: nuclear pore complex protein NUP133-like [K14300]
* 121742949: nuclear pore complex protein NUP133-like isoform X1 [K14300]
* 121744755: nuclear pore complex protein NUP107-like [K14301]
* 121811486: nuclear pore complex protein NUP107-like [K14301]
* 121751584: nuclear pore complex protein NUP160-like isoform X1 [K14303]
* 121807480: nuclear pore complex protein NUP160-like isoform X1 [K14303]
* 121741859: nuclear pore complex protein NUP85-like [K14304]
* 121744768: nuclear pore complex protein NUP85-like isoform X1 [K14304]
* 121784342: nuclear pore complex protein NUP62-like [K14306]
* 121809090: nuclear pore complex protein NUP62-like [K14306]
* 121769076: nuclear pore complex protein NUP58-like [K14307]
* 121772130: nuclear pore complex protein NUP58-like [K14307]
* 121789795: nuclear pore complex protein NUP54-like [K14308]
* 121794580: nuclear pore complex protein NUP54-like [K14308]
* 121798437: nuclear pore complex protein NUP54-like [K14308]
* 121801859: nuclear pore complex protein NUP54-like [K14308]
* 121769440: nuclear pore complex protein NUP93A-like [K14309]
* 121772311: nuclear pore complex protein NUP93A-like [K14309]
* 121782887: nuclear pore complex protein NUP205-like isoform X1 [K14310]
* 121747315: uncharacterized protein LOC121747315 isoform X1 [K14311]
* 121750240: uncharacterized protein LOC121750240 isoform X1 [K14311]
* 121768331: nuclear pore complex protein NUP155-like [K14312]
* 121771474: nuclear pore complex protein NUP155-like isoform X1 [K14312]
* 121767147: nuclear pore complex protein NUP35-like [K14313]
* 121797138: nuclear pore complex protein NUP35-like [K14313]
* 121801400: nuclear pore complex protein NUP35-like [K14313]
* 121805451: nuclear pore complex protein GP210-like [K14314]
* 121807354: nuclear pore complex protein GP210-like [K14314]
* 121784977: uncharacterized protein LOC121784977 isoform X1 [K14315]
* 121787985: uncharacterized protein LOC121787985 [K14315]
* 121747812: nuclear pore complex protein NUP214-like [K14317]
* 121785676: nuclear pore complex protein NUP214-like isoform X1 [K14317]
* 121748887: nuclear pore complex protein NUP88-like [K14318]
* 121752108: nuclear pore complex protein NUP88-like [K14318]
* 121762118: RAN GTPase-activating protein 1-like [K14319]
* 121765944: RAN GTPase-activating protein 1-like [K14319]
* 121783709: RAN GTPase-activating protein 2-like [K14319]
* 121795875: RAN GTPase-activating protein 2-like [K14319]
* 121799560: RAN GTPase-activating protein 2-like [K14319]
* 121808520: RAN GTPase-activating protein 2-like [K14319]
* 121748298: aladin-like [K14320]
* 121778405: zinc finger CCCH domain-containing protein 16-like [K14321]
* 121780755: zinc finger CCCH domain-containing protein 16-like [K14321]
* 121780839: zinc finger CCCH domain-containing protein 16-like [K14321]
* 121795260: zinc finger CCCH domain-containing protein 16-like isoform X1 [K14321]
* 121753669: histone deacetylase complex subunit SAP18-like [K14324]
* 121788644: histone deacetylase complex subunit SAP18-like [K14324]
* 121792760: histone deacetylase complex subunit SAP18-like [K14324]
* 121741698: serine/arginine-rich splicing factor SR45-like [K14325]
* 121744923: serine/arginine-rich splicing factor SR45-like [K14325]
* 121756564: serine/arginine-rich splicing factor SR45-like isoform X1 [K14325]
* 121758787: serine/arginine-rich splicing factor SR45-like isoform X1 [K14325]
* 121747967: regulator of nonsense transcripts UPF2-like [K14327]
* 121751974: regulator of nonsense transcripts UPF2-like [K14327]
* 121755296: regulator of nonsense transcripts UPF3-like isoform X1 [K14328]
* 121755355: regulator of nonsense transcripts UPF3-like [K14328]
* 121758872: regulator of nonsense transcripts UPF3-like isoform X1 [K14328]
* 121805826: regulator of nonsense transcripts UPF3-like isoform X1 [K14328]
* 121808386: regulator of nonsense transcripts UPF3-like isoform X1 [K14328]
* 121740901: importin subunit alpha-like isoform X1 [K15042]
* 121742366: importin subunit alpha-like [K15042]
* 121744317: importin subunit alpha-like [K15042]
* 121748888: importin subunit alpha-4-like [K15042]
* 121748999: importin subunit alpha-2-like isoform X1 [K15042]
* 121759930: importin subunit alpha-9 [K15042]
* 121763833: importin subunit alpha-9-like isoform X1 [K15042]
* 121792304: importin subunit alpha-4-like [K15042]
* 121792311: importin subunit alpha-2-like [K15042]
* 121795389: importin subunit alpha-4-like isoform X1 [K15042]
* 121796091: importin subunit alpha-1a-like [K15042]
* 121798935: importin subunit alpha-4-like isoform X1 [K15042]
* 121799821: importin subunit alpha-2-like [K15042]
* 121806016: importin subunit alpha-like [K15042]
* 121809317: importin subunit alpha-like [K15042]
* 121751710: exportin-2-like [K18423]
* 121792395: exportin-2-like [K18423]
* 121795291: exportin-2-like [K18423]
* 121798839: exportin-2-like [K18423]
* 121774052: exportin-7-A-like isoform X1 [K18460]
* 121776542: exportin-7-like isoform X1 [K18460]
* 121765043: DEAD-box ATP-dependent RNA helicase 38-like [K18655; EC 5.6.2.7]
* 121797254: DEAD-box ATP-dependent RNA helicase 38-like [K18655; EC 5.6.2.7]
* 121797256: DEAD-box ATP-dependent RNA helicase 38-like [K18655; EC 5.6.2.7]
* 121799034: DEAD-box ATP-dependent RNA helicase 38-like [K18655; EC 5.6.2.7]
* 121805553: protein GLE1-like isoform X1 [K18723]
* 121807471: protein GLE1-like isoform X1 [K18723]
* 121758739: transportin-1-like isoform X1 [K18752]
* 121768405: transportin-1-like [K18752]
* 121771680: transportin-1-like [K18752]
* 121790004: transportin-1-like [K18752]
* 121762996: importin-5-like [K20222]
* 121787165: importin-5-like [K20222]
* 121755823: importin beta-like SAD2 isoform X1 [K20223]
* 121804533: importin beta-like SAD2 [K20223]
* 121797990: importin-9-like [K20224]
* 121745312: uncharacterized protein LOC121745312 [K20724]
* 121802088: uncharacterized protein LOC121802088 [K20724]
* 121806788: uncharacterized protein LOC121806788 [K20724]
